Organism: Polyporus arcularius HHB13444. Proteins placed by automatic annotation (unreviewed entries).

Other members. Genes: K466DRAFT_475827 (A0A5C3PYP7)

Pathway: 7,8-dihydroneopterin triphosphate biosynthesis (cofactor biosynthesis) in Polyporus arcularius HHB13444.
